Homologous recombination - Pseudomonas putida DOT-T1E
KEGG pathway ppx03440
Organism: Pseudomonas putida DOT-T1E (Prokaryotes > Bacteria > other Gammaproteobacteria > Pseudomonas)
The steps and any description are KEGG's general ones. This genome's genes are matched to them by orthology.
Class: Genetic Information Processing > Replication and repair

Homologous recombination (HR) is essential for the accurate repair of DNA double-strand breaks (DSBs), potentially lethal lesions. HR takes place in the late S-G2 phase of the cell cycle and involves the generation of a single-stranded region of DNA, followed by strand invasion, formation of a Holliday junction, DNA synthesis using the intact strand as a template, branch migration and resolution. It is investigated that RecA/Rad51 family proteins play a central role. The breast cancer susceptibility protein Brca2 and the RecQ helicase BLM (Bloom syndrome mutated) are tumor suppressors that maintain genome integrity, at least in part, through HR.

Genes:
recJ (T1E_2855): single-stranded-DNA-specific exonuclease RecJ [K07462; EC 3.1.-.-]
ssb (T1E_3483): Single-stranded DNA-binding protein [K03111]
T1E_4229: single-strand DNA-binding protein [K03111]
recF (T1E_0873): DNA replication and repair protein recF [K03629]
recO (T1E_0294): DNA repair protein recO [K03584]
recR (T1E_0733): Recombination protein recR [K06187]
recA (T1E_4980): Protein recA [K03553]
polA (T1E_4757): DNA polymerase I [K02335; EC 2.7.7.7]
ruvA (T1E_5725): Holliday junction ATP-dependent DNA helicase ruvA [K03550]
ruvB (T1E_5726): Holliday junction ATP-dependent DNA helicase ruvB [K03551; EC 5.6.2.4]
ruvC (T1E_5724): Crossover junction endodeoxyribonuclease ruvC [K01159; EC 3.1.21.10]
recG (T1E_4003): ATP-dependent DNA helicase recG [K03655; EC 5.6.2.4]
recB (T1E_0849): exodeoxyribonuclease V, beta subunit [K03582; EC 3.1.11.5]
recC (T1E_0850): exodeoxyribonuclease V, gamma subunit [K03583; EC 3.1.11.5]
recD (T1E_0848): exodeoxyribonuclease V, alpha subunit [K03581; EC 3.1.11.5]
dnaE (T1E_4957): DNA polymerase III subunit alpha [K02337; EC 2.7.7.7]
dnaN (T1E_0872): DNA polymerase III subunit beta [K02338; EC 2.7.7.7]
dnaX (T1E_0735): DNA polymerase III subunits gamma and tau [K02343; EC 2.7.7.7]
holA (T1E_4710): DNA polymerase III subunit delta [K02340; EC 2.7.7.7]
holB (T1E_1299): DNA polymerase III subunit delta' [K02341; EC 2.7.7.7]
T1E_4913: DNA polymerase III, epsilon subunit [K02342; EC 2.7.7.7]
dnaQ (T1E_4125): DNA polymerase III subunit epsilon [K02342; EC 2.7.7.7]
T1E_2200: DNA polymerase III, epsilon subunit [K02342; EC 2.7.7.7]
holC (T1E_1956): DNA polymerase III subunit chi [K02339; EC 2.7.7.7]
priA (T1E_0160): primosome assembly protein PriA [K04066; EC 5.6.2.4]
